Prephenate biosynthesis in Paenibacillus aquistagni

Class: Metabolic intermediate biosynthesis. Proteins placed by automatic annotation (unreviewed entries).

Sub-pathway: prephenate from chorismate
Step 1 of 1: chorismate mutase (EC 5.4.99.5). Genes: SAMN06295960_1536 (A0A1X7JFE6)
  chorismate = prephenate [RHEA:13897]
